One subsystem of EMBL GEMs Magnetofaba australis IT 1, a genome-scale metabolic model of Magnetofaba australis IT 1: 3 reactions and 2 genes.
The model file names no subsystems; reactions are grouped by the subsystem or pathway that their identifiers have in BiGG, VMH, KEGG or MetaCyc, so a group may be only a fragment of its pathway.

1. HSDx, EC 1.1.1.3
   L-Homoserine + NAD+ ⇌ L-Aspartate 4-semialdehyde + H+ + NADH  (cytosol)
   Genes: WP_085441481.1

2. L-allo-Threonine Aldolase, EC 4.1.2.5
   L-Allo-threonine → Acetaldehyde + Glycine  (cytosol)
   Genes: WP_085441386.1

3. Threonine aldolase, EC 4.1.2.5
   L-Threonine → Acetaldehyde + Glycine  (cytosol)
   Genes: WP_085441386.1

Genes: WP_085441481.1, WP_085441386.1

Subsystem: Glycine, serine, alanine, and threonine metabolism